Pathway: Proteasome - Nocardia iowensis
KEGG pathway nie03050
Organism: Nocardia iowensis (Prokaryotes > Bacteria > Actinomycetota > Nocardia)
The steps and any description are KEGG's general ones. This genome's genes are matched to them by orthology.
Class: Genetic Information Processing > Folding, sorting and degradation

[Genes]
arc (KV110_26225): proteasome ATPase [K13527]
prcA (KV110_25980): proteasome subunit alpha [K03432; EC 3.4.25.1]
prcB (KV110_25985): proteasome subunit beta [K03433; EC 3.4.25.1]
